D-Amino acid metabolism - Cupriavidus sp. USMAHM13
KEGG pathway ccup00470
Organism: Cupriavidus sp. USMAHM13 (Prokaryotes > Bacteria > Betaproteobacteria > Cupriavidus)
Genes are placed on KEGG's reference pathway by orthology. The organism may not use every step.
Class: Metabolism > Metabolism of other amino acids

## Reactions
  2,5-Dioxopentanoate => 2-Oxoglutarate. 2,5-Dioxopentanoate + NADP+ + H2O <=> 2-Oxoglutarate + NADPH + H+ (R00264, EC 1.2.1.26). Catalysed by 2,5-dioxopentanoate dehydrogenase: BKK81_02460, BKK81_07465.
  D-Arginine => 5-Guanidino-2-oxopentanoate. D-Arginine + Acceptor + H2O <=> 5-Guanidino-2-oxopentanoate + Ammonia + Reduced acceptor (R11018, EC 1.4.99.6). Catalysed by D-arginine dehydrogenase: BKK81_28350.
  D-Ornithine <=> 5-Amino-2-oxopentanoic acid. D-Ornithine + 2-Oxo acid <=> 5-Amino-2-oxopentanoic acid + D-Amino acid (R02459, EC 2.6.1.21). Catalysed by D-alanine transaminase: BKK81_10025.
  D-Arginine <=> 5-Guanidino-2-oxopentanoate. D-Arginine + 2-Oxo acid <=> 5-Guanidino-2-oxopentanoate + D-Amino acid (R02924, EC 2.6.1.21). Catalysed by D-alanine transaminase: BKK81_10025.
  L-Arginine <=> D-Arginine (R00567, EC 5.1.1.10). Catalysed by amino-acid racemase: BKK81_11150; amino-acid racemase: BKK81_20525.
  L-Alanine <=> D-Alanine (R00401, EC 5.1.1.1). Catalysed by alanine racemase: BKK81_09570, BKK81_23120.
  D-Alanine <=> Pyruvate. D-Alanine + 2-Oxoglutarate <=> Pyruvate + D-Glutamate (R01148, EC 2.6.1.21). Catalysed by D-alanine transaminase: BKK81_10025.
  D-Alanine => D-Alanyl-D-alanine. ATP + 2 D-Alanine <=> ADP + Orthophosphate + D-Alanyl-D-alanine (R01150, EC 6.3.2.4). Catalysed by D-alanine-D-alanine ligase: BKK81_28150, BKK81_17565.
  D-Alanine <=> Pyruvate. D-Amino acid + Pyruvate <=> 2-Oxo acid + D-Alanine (R01344, EC 2.6.1.21). Catalysed by D-alanine transaminase: BKK81_10025.
  L-Aspartate <=> D-Aspartate (R00491, EC 5.1.1.13). Catalysed by aspartate racemase: BKK81_23385.
  L-Glutamine <=> D-Glutamine (R00579, EC 5.1.1.10). Catalysed by amino-acid racemase: BKK81_11150; amino-acid racemase: BKK81_20525.
  D-Glutamine => D-Glutamate. D-Glutamine + H2O <=> D-Glutamate + Ammonia (R01579, EC 3.5.1.2, 3.5.1.38). Catalysed by glutaminase: BKK81_27230; glutamin-(asparagin-)ase: BKK81_10095.
  D-Glutamate => UDP-N-acetylmuramoyl-L-alanyl-D-glutamate. ATP + UDP-N-acetylmuramoyl-L-alanine + D-Glutamate <=> ADP + Orthophosphate + UDP-N-acetylmuramoyl-L-alanyl-D-glutamate (R02783, EC 6.3.2.9). Catalysed by UDP-N-acetylmuramoylalanine--D-glutamate ligase: BKK81_17585.
  L-Glutamate <=> D-Glutamate (R00260, EC 5.1.1.3). Catalysed by glutamate racemase: BKK81_14465.
  L-Serine <=> D-Serine (R00589, EC 5.1.1.10). Catalysed by amino-acid racemase: BKK81_11150; amino-acid racemase: BKK81_20525.
  D-Serine <=> Pyruvate. D-Serine <=> Pyruvate + Ammonia (R00221, EC 4.3.1.18). Catalysed by D-serine dehydratase: BKK81_29470, BKK81_30565.
  L-Ornithine <=> D-Ornithine (R00672, EC 5.1.1.10). Catalysed by amino-acid racemase: BKK81_11150; amino-acid racemase: BKK81_20525.
  D-Phenylalanine => Phenylpyruvate. D-Phenylalanine + H2O + Quinone <=> Phenylpyruvate + Ammonia + Hydroquinone (R01374, EC 1.4.5.1). Catalysed by D-amino-acid dehydrogenase: BKK81_27125, BKK81_07170, BKK81_27630, BKK81_31930.
  D-Phenylalanine <=> Phenylpyruvate. D-Phenylalanine + 2-Oxoglutarate <=> Phenylpyruvate + D-Glutamate (R01582, EC 2.6.1.21). Catalysed by D-alanine transaminase: BKK81_10025.
  L-Cysteine <=> D-Cysteine (R00903, EC 5.1.1.10). Catalysed by amino-acid racemase: BKK81_11150; amino-acid racemase: BKK81_20525.
  D-Threonine <=> Acetaldehyde + Glycine. D-Threonine <=> Glycine + Acetaldehyde (R08195, EC 4.1.2.42). Catalysed by D-threonine aldolase: BKK81_29480.
  LL-2,6-Diaminoheptanedioate <=> meso-2,6-Diaminoheptanedioate (R02735, EC 5.1.1.7). Catalysed by diaminopimelate epimerase: BKK81_03490.
  meso-2,6-Diaminoheptanedioate => L-Lysine. meso-2,6-Diaminoheptanedioate <=> L-Lysine + CO2 (R00451, EC 4.1.1.20). Catalysed by diaminopimelate decarboxylase: BKK81_00270.
  L-Lysine <=> D-Lysine (R00460, EC 5.1.1.10). Catalysed by amino-acid racemase: BKK81_11150; amino-acid racemase: BKK81_20525.
  D-Lysine => 6-Amino-2-oxohexanoate. D-Lysine + 2-Oxo acid <=> 6-Amino-2-oxohexanoate + D-Amino acid (R02851, EC 2.6.1.21). Catalysed by D-alanine transaminase: BKK81_10025.
